CTP biosynthesis via de novo pathway in Glycomyces artemisiae

Class: Pyrimidine metabolism. Proteins placed by automatic annotation (unreviewed entries).

Sub-pathway: UDP from UMP (UMPK route)
Step 1 of 1: UMP kinase (EC 2.7.4.22). Genes: pyrH (B0I28_101394, A0A2T0UW50)
  UMP + ATP = UDP + ADP [RHEA:24400]

Sub-pathway: CTP from UDP
Step 2 of 2: CTP synthase (glutamine hydrolyzing) (EC 6.3.4.2). Genes: pyrG (B0I28_10757, A0A2T0UGY3)
  UTP + L-glutamine + ATP + H2O = CTP + L-glutamate + ADP + phosphate + 2 H(+) [RHEA:26426]
  UTP + NH4(+) + ATP = CTP + ADP + phosphate + 2 H(+) [RHEA:16597]
  L-glutamine + H2O = L-glutamate + NH4(+) [RHEA:15889]
